AGORA2 Lactobacillus salivarius ERR2221323: Aminosugar metabolism
Organism: Lactobacillus salivarius ERR2221323
14 reactions and 17 genes.
Reactions are grouped by the subsystem they have in other AGORA2 strains.

- N-acetylneuraminate → N-acetyl-D-mannosamine + Pyruvate in the cytoplasm. N-Acetylneuraminate lyase (EC 4.1.3.3), encoded by ERR2221323.contigs.RAST.CDS.222.
- N-acetyl-D-mannosamine + ATP → N-acetyl-D-mannosamine 6-phosphate(2-) + ADP + H+ in the cytoplasm. N-Acetyl-D-Mannosamine Kinase (EC 2.7.1.60), encoded by ERR2221323.contigs.RAST.CDS.221.
- N-acetyl-D-mannosamine 6-phosphate(2-) ⇌ N-acetyl-D-glucosamine 6-phosphate(2-) in the cytoplasm. N-acetylmannosamine 6-phosphate epimerase (EC 5.1.3.9), encoded by ERR2221323.contigs.RAST.CDS.223.
- N-acetyl-D-glucosamine 6-phosphate(2-) + H2O → Acetate + D-Glucosamine 6-phosphate in the cytoplasm. N-Acetylglucosamine-6-Phosphate Deacetylase (EC 3.5.1.25), encoded by ERR2221323.contigs.RAST.CDS.1050.
- D-Glucosamine 6-phosphate + H2O → D-Fructose 6-phosphate + Ammonium in the cytoplasm. Glucosamine-6-Phosphate Deaminase (EC 3.5.99.6), encoded by ERR2221323.contigs.RAST.CDS.1051.
- D-Fructose 6-phosphate + L-glutamine → D-Glucosamine 6-phosphate + L-glutamate in the cytoplasm. Glutamine-Fructose-6-Phosphate Transaminase (EC 2.6.1.16), encoded by ERR2221323.contigs.RAST.CDS.1620.
- H2O + UDP-N-acetyl-alpha-D-glucosamine(2-) ⇌ N-acetyl-D-mannosamine + H+ + UDP in the cytoplasm. UDP-N-acetyl-D-glucosamine 2-epimerase (Hydrolysis) (EC 3.2.1.183, 5.1.3.14, 5.1.3.7), encoded by ERR2221323.contigs.RAST.CDS.1336.
- N,N-diacetylchitobiose + H2O ⇌ 2 N-acetyl-D-glucosamine in the cytoplasm. Hexosaminidase (EC 3.2.1.52), encoded by ERR2221323.contigs.RAST.CDS.642 or ERR2221323.contigs.RAST.CDS.641.
- N-Acetyl-D-glucosamine 1-phosphate + H+ + UTP → Diphosphate + UDP-N-acetyl-alpha-D-glucosamine(2-) in the cytoplasm. UDP-N-Acetylglucosamine Diphosphorylase (EC 2.7.7.23), encoded by ERR2221323.contigs.RAST.CDS.388 and ERR2221323.contigs.RAST.CDS.388.
- UDP-N-acetyl-alpha-D-glucosamine(2-) ⇌ UDP-N-acetyl-D-mannosamine in the cytoplasm. UDP-N-acetylglucosamine 2-epimerase (EC 5.1.3.14), encoded by ERR2221323.contigs.RAST.CDS.1336.
- UDP-N-acetyl-D-mannosamine + Undecaprenyl diphospho N-acetyl-glucosamine ⇌ N-Acetyl-beta-D-mannosaminyl-1,4-N-acetyl-D- glucosaminyldiphosphoundecaprenol + H+ + UDP in the cytoplasm. beta-1,4-N-acetylmannosaminyltransferase (EC 2.4.1.187), encoded by ERR2221323.contigs.RAST.CDS.1384.
- UDP-N-acetyl-alpha-D-glucosamine(2-) ⇌ UDP-N-acetyl-D-galactosamine(2-) in the cytoplasm. UDP-N-Acetylglucosamine 4-Epimerase (EC 5.1.3.7), encoded by ERR2221323.contigs.RAST.CDS.892 or ERR2221323.contigs.RAST.CDS.1007 or ERR2221323.contigs.RAST.CDS.346.
- Phosphoenolpyruvate + UDP-N-acetyl-alpha-D-glucosamine(2-) ⇌ phosphate + UDP-N-acetyl-3-O-(1-carboxyvinyl)-D-glucosamine in the cytoplasm. UDP-N-acetylglucosamine 1-carboxyvinyltransferase (EC 2.5.1.7), encoded by ERR2221323.contigs.RAST.CDS.1163 or ERR2221323.contigs.RAST.CDS.414.
- UDP-D-galactose(2-) → UDP-D-galacto-1,4-furanose in the cytoplasm. UDPgalactopyranose mutase (EC 5.4.99.9), encoded by ERR2221323.contigs.RAST.CDS.42.

Genes: ERR2221323.contigs.RAST.CDS.222, ERR2221323.contigs.RAST.CDS.1050, ERR2221323.contigs.RAST.CDS.642, ERR2221323.contigs.RAST.CDS.641, ERR2221323.contigs.RAST.CDS.223, ERR2221323.contigs.RAST.CDS.221, ERR2221323.contigs.RAST.CDS.1051, ERR2221323.contigs.RAST.CDS.1620, ERR2221323.contigs.RAST.CDS.1384, ERR2221323.contigs.RAST.CDS.1336, ERR2221323.contigs.RAST.CDS.892, ERR2221323.contigs.RAST.CDS.1007, ERR2221323.contigs.RAST.CDS.346, ERR2221323.contigs.RAST.CDS.1163, ERR2221323.contigs.RAST.CDS.414, ERR2221323.contigs.RAST.CDS.388, ERR2221323.contigs.RAST.CDS.42